# beta-Alanine metabolism - Leptospira cinconiae
KEGG pathway lcin00410
Organism: Leptospira cinconiae (Prokaryotes > Bacteria > Spirochaetota > Leptospira)
The steps and any description are KEGG's general ones. This genome's genes are matched to them by orthology.
Only part of this genome's gene assignments is listed here.
Class: Metabolism > Metabolism of other amino acids

## Reactions
- beta-Alanine => Pantothenate. ATP + (R)-Pantoate + beta-Alanine <=> AMP + Diphosphate + Pantothenate (R02473, EC 6.3.2.1). Catalysed by pantoate--beta-alanine ligase: panC (AB3N61_07445).
- L-Aspartate => beta-Alanine. L-Aspartate <=> beta-Alanine + CO2 (R00489, EC 4.1.1.11). Catalysed by aspartate 1-decarboxylase: panD (AB3N61_10615).
- 3-Aminopropanal => beta-Alanine. 3-Aminopropanal + NAD+ + H2O <=> beta-Alanine + NADH + H+ (R00904, EC 1.2.1.3). Catalysed by aldehyde dehydrogenase (NAD+): AB3N61_13470.
- 4-Aminobutyraldehyde => 4-Aminobutanoate. 4-Aminobutyraldehyde + NAD+ + H2O <=> 4-Aminobutanoate + NADH + H+ (R02549, EC 1.2.1.3). Catalysed by aldehyde dehydrogenase (NAD+): AB3N61_13470.
